ccl27b
Organism: Danio rerio

Receptors in cell-cell communication lists:
ccr10: listed by CellChatDB, ConnectomeDB2025; CCL signalling; secreted signaling; KEGG: mmu04060; inferred from the human pair; PMID 10725696, 10725697, 11821900, 10781587, 10975800
ackr2: listed by ConnectomeDB2025; inferred from the human pair; PMID 10781587
gpr182: listed by ConnectomeDB2025; inferred from the human pair; PMID 37554323
si:cabz01093077.1: listed by ConnectomeDB2025; inferred from the human pair; PMID 10975800